# Progesterone-mediated oocyte maturation - Python bivittatus (Burmese python)
KEGG pathway pbi04914
Organism: Python bivittatus (Burmese python) (Eukaryotes > Animals > Reptiles > Squamata)
Projected from a reference pathway through KEGG orthologs, so not all of it need apply to this organism.
Class: Organismal Systems > Endocrine system

Xenopus oocytes are naturally arrested at G2 of meiosis I. Exposure to either insulin/IGF-1 or the steroid hormone progesterone breaks this arrest and induces resumption of the two meiotic division cycles and maturation of the oocyte into a mature, fertilizable egg. This process is termed oocyte maturation. The transition is accompanied by an increase in maturation promoting factor (MPF or Cdc2/cyclin B) which precedes germinal vesicle breakdown (GVBD). Most reports point towards the Mos-MEK1-ERK2 pathway [where ERK is an extracellular signal-related protein kinase, MEK is a MAPK/ERK kinase and Mos is a p42(MAPK) activator] and the polo-like kinase/CDC25 pathway as responsible for the activation of MPF in meiosis, most likely triggered by a decrease in cAMP.

## Interactions and regulation (reference wiring, genes placed by orthology)
  SPDYA/SPDYC activates CDK1 and CDK2.
  Progesterone activates PGR.
  PGR activates PIK3CB group (PIK3CB, PIK3CA, PIK3CD, PIK3R2, PIK3R3, PIK3R1, 103063682 [PIK3CA_B_D]) and MAPK10 group (MAPK10, MAPK9, MAPK14, MAPK13, MAPK12, MAPK11, 103060996 [JNK]).
  GNAI2/GNAI1/GNAI3 inhibits ADCY1 group (ADCY1, ADCY2, ADCY4, ADCY5, ADCY6, ADCY7, ADCY8, ADCY9).
  ADCY1 group is linked to PRKACA/PRKACB via 3',5'-Cyclic AMP.
  AURKA activates CPEB1 group (CPEB1, CPEB2, CPEB3, CPEB4) by phosphorylation.
  HSP90AB1/HSP90AA1 activates MOS.
  MOS activates MAP2K1 by phosphorylation.
  MAP2K1 activates MAPK1/MAPK3 by phosphorylation.
  MAPK1/MAPK3 activates RPS6KA1 group (RPS6KA1, RPS6KA3, RPS6KA6, RPS6KA2) by phosphorylation.
  RPS6KA1 group activates BUB1 by phosphorylation.
  RPS6KA1 group inhibits PKMYT1 by phosphorylation.
  PKMYT1 inhibits CDK1 by phosphorylation.
  BUB1 acts indirectly on MAD1L1 group (MAD1L1, MAD2L1, MAD2L2, 103059674 [MAD1]).
  MAD1L1 group inhibits FZR1.
  FZR1 acts indirectly on ANAPC1 group (ANAPC1, ANAPC2, CDC27, ANAPC4, ANAPC5, CDC16, ANAPC7, CDC23, ANAPC10, ANAPC11, CDC26, ANAPC13, ANAPC15, ANAPC16).
  PLK1 activates CDC25B/CDC25C/CDC25A by phosphorylation.
  CDC25B/CDC25C/CDC25A activates CDK1 by dephosphorylation.
  INS activates IGF1R.
  IGF1R acts indirectly on PIK3CB group and KRAS/103056809 [KRAS].
  PIK3CB group is linked to AKT2/AKT3/AKT1 via Phosphatidylinositol-3,4,5-trisphosphate/1-Phosphatidyl-1D-myo-inositol 3,4-bisphosphate.
  AKT2/AKT3/AKT1 activates PDE3B by phosphorylation.
  KRAS/103056809 [KRAS] activates BRAF/RAF1/ARAF.
  IGF1 activates IGF1R.
  CCNB1 binds CDK1.

## Genes
  PIK3CB (103049546): phosphatidylinositol 4,5-bisphosphate 3-kinase catalytic subunit beta isoform [K00922; EC 2.7.1.153]
  PIK3CA (103050043): phosphatidylinositol 4,5-bisphosphate 3-kinase catalytic subunit alpha isoform [K00922; EC 2.7.1.153]
  PIK3CD (103061550): phosphatidylinositol 4,5-bisphosphate 3-kinase catalytic subunit delta isoform [K00922; EC 2.7.1.153]
  103063682: phosphatidylinositol 4,5-bisphosphate 3-kinase catalytic subunit alpha isoform-like isoform X1 [K00922; EC 2.7.1.153]
  CDK1 (103058257): cyclin-dependent kinase 1 [K02087; EC 2.7.11.22, 2.7.11.23]
  BUB1 (103064193): mitotic checkpoint serine/threonine-protein kinase BUB1 isoform X1 [K02178; EC 2.7.11.1]
  CDK2 (103054413): cyclin-dependent kinase 2 [K02206; EC 2.7.11.22]
  MAD2L1 (103053681): mitotic spindle assembly checkpoint protein MAD2A [K02537]
  CPEB1 (103055206): cytoplasmic polyadenylation element-binding protein 1 isoform X2 [K02602]
  CPEB2 (103057287): cytoplasmic polyadenylation element-binding protein 2 isoform X1 [K02602]
  CPEB3 (103065399): cytoplasmic polyadenylation element-binding protein 3 isoform X1 [K02602]
  CPEB4 (103067146): cytoplasmic polyadenylation element-binding protein 4 [K02602]
  PIK3R2 (103055280): phosphatidylinositol 3-kinase regulatory subunit beta [K02649]
  PIK3R3 (103065132): phosphoinositide-3-kinase regulatory subunit alpha/beta/delta [K02649]
  PIK3R1 (103065975): phosphatidylinositol 3-kinase regulatory subunit alpha isoform X1 [K02649]
  ANAPC1 (103056090): anaphase-promoting complex subunit 1 [K03348]
  ANAPC2 (103050306): anaphase-promoting complex subunit 2 [K03349]
  CDC27 (103058744): cell division cycle protein 27 homolog isoform X1 [K03350]
  ANAPC4 (103059845): anaphase-promoting complex subunit 4 [K03351]
  ANAPC5 (103056802): anaphase-promoting complex subunit 5 isoform X1 [K03352]
  CDC16 (103052976): cell division cycle protein 16 homolog isoform X1 [K03353]
  ANAPC7 (103059337): anaphase-promoting complex subunit 7 [K03354]
  CDC23 (103048353): cell division cycle protein 23 homolog [K03355]
  ANAPC10 (103052519): anaphase-promoting complex subunit 10 [K03357]
  ANAPC11 (103064687): anaphase-promoting complex subunit 11 [K03358]
  CDC26 (103062667): anaphase-promoting complex subunit CDC26 [K03359]
  FZR1 (103051380): fizzy-related protein homolog [K03364]
  HSP90AB1 (103060535): heat shock protein HSP 90-beta [K04079]
  HSP90AA1 (103062969): heat shock protein HSP 90-alpha [K04079]
  PRKACA (103052934): cAMP-dependent protein kinase catalytic subunit alpha isoform X2 [K04345; EC 2.7.11.11]
  PRKACB (103058343): cAMP-dependent protein kinase catalytic subunit beta isoform X1 [K04345; EC 2.7.11.11]
  BRAF (103054585): serine/threonine-protein kinase B-raf isoform X1 [K04365; EC 2.7.11.1]
  RAF1 (103054563): RAF proto-oncogene serine/threonine-protein kinase isoform X1 [K04366; EC 2.7.11.1]
  MOS (103063961): proto-oncogene serine/threonine-protein kinase mos [K04367; EC 2.7.11.1]
  MAP2K1 (103051071): dual specificity mitogen-activated protein kinase kinase 1 [K04368; EC 2.7.12.2]
  MAPK1 (103052178): mitogen-activated protein kinase 1 [K04371; EC 2.7.11.24]
  MAPK3 (103059169): mitogen-activated protein kinase 1 [K04371; EC 2.7.11.24]
  RPS6KA1 (103057182): ribosomal protein S6 kinase alpha-1 isoform X1 [K04373; EC 2.7.11.1]
  RPS6KA3 (103058083): ribosomal protein S6 kinase alpha-3 isoform X4 [K04373; EC 2.7.11.1]
  RPS6KA6 (103059071): ribosomal protein S6 kinase alpha-6 [K04373; EC 2.7.11.1]
  RPS6KA2 (103062179): ribosomal protein S6 kinase alpha-2 [K04373; EC 2.7.11.1]
  MAPK10 (103049456): mitogen-activated protein kinase 10 isoform X1 [K04440; EC 2.7.11.24]
  MAPK9 (103059296): mitogen-activated protein kinase 9 isoform X1 [K04440; EC 2.7.11.24]
  103060996: mitogen-activated protein kinase 8 [K04440; EC 2.7.11.24]
  MAPK14 (103053438): mitogen-activated protein kinase 14 isoform X1 [K04441; EC 2.7.11.24]
  MAPK13 (103053997): mitogen-activated protein kinase 13 [K04441; EC 2.7.11.24]
  MAPK12 (103063187): mitogen-activated protein kinase 12 isoform X1 [K04441; EC 2.7.11.24]
  MAPK11 (103063888): mitogen-activated protein kinase 11 isoform X1 [K04441; EC 2.7.11.24]
  AKT2 (103055559): RAC-beta serine/threonine-protein kinase [K04456; EC 2.7.11.1]
  AKT3 (103058510): RAC-gamma serine/threonine-protein kinase isoform X1 [K04456; EC 2.7.11.1]
  AKT1 (103061866): RAC-alpha serine/threonine-protein kinase [K04456; EC 2.7.11.1]
  INS (103061255): insulin [K04526]
  GNAI2 (103061739): guanine nucleotide-binding protein G(i) subunit alpha-2 [K04630]
  GNAI1 (103063933): guanine nucleotide-binding protein G(i) subunit alpha-1 [K04630]
  GNAI3 (103066921): guanine nucleotide-binding protein G(k) subunit alpha [K04630]
  IGF1R (103049336): insulin-like growth factor 1 receptor [K05087; EC 2.7.10.1]
  IGF1 (103062109): insulin-like growth factor I isoform X1 [K05459]
  CDC25B (103054614): M-phase inducer phosphatase 2 [K05866; EC 3.1.3.48]
  CDC25C (103051692): M-phase inducer phosphatase 3 [K05867; EC 3.1.3.48]
  CCNB1 (103056367): G2/mitotic-specific cyclin-B1 isoform X1 [K05868]
  CCNA1 (103062100): cyclin-A1 [K06627]
  CCNA2 (103067870): cyclin-A2 [K06627]
  PLK1 (103059922): serine/threonine-protein kinase PLK1 [K06631; EC 2.7.11.21]
  PKMYT1 (103051788): membrane-associated tyrosine- and threonine-specific cdc2-inhibitory kinase [K06633; EC 2.7.11.1]
  CDC25A (103059140): M-phase inducer phosphatase 1 isoform X1 [K06645; EC 3.1.3.48]
  MAD1L1 (103048714): mitotic spindle assembly checkpoint protein MAD1 [K06679]
  MAD1L1 (103053028): mitotic spindle assembly checkpoint protein MAD1 [K06679]
  103059674: mitotic spindle assembly checkpoint protein MAD1-like [K06679]
  103056809: GTPase HRas-like [K07827]
  KRAS (103057417): GTPase KRas isoform X2 [K07827]
  ADCY1 (103068192): adenylate cyclase type 1-like [K08041; EC 4.6.1.1]
  ADCY2 (103050340): adenylate cyclase type 2 [K08042; EC 4.6.1.1]
  ADCY4 (103055695): adenylate cyclase type 4 isoform X2 [K08044; EC 4.6.1.1]
  ADCY5 (103060584): adenylate cyclase type 5 isoform X2 [K08045; EC 4.6.1.1]
  ADCY6 (103050190): adenylate cyclase type 6 [K08046; EC 4.6.1.1]
  ADCY7 (103060035): adenylate cyclase type 7 [K08047; EC 4.6.1.1]
  ADCY8 (103049018): adenylate cyclase type 8 [K08048; EC 4.6.1.1]
  ADCY9 (103051661): adenylate cyclase type 9 [K08049; EC 4.6.1.1]
  PGR (103066524): progesterone receptor [K08556]
  SPDYA (103061982): speedy protein A [K08694]
  SPDYC (103063531): speedy [K08694]
  STK10 (103058087): serine/threonine-protein kinase 10 [K08837; EC 2.7.11.1]
  ARAF (103066155): serine/threonine-protein kinase A-Raf [K08845; EC 2.7.11.1]
  KIF22 (103064032): kinesin family member 22 [K10403]
  AURKA (103058673): aurora kinase A isoform X2 [K11481; EC 2.7.11.1]
  ANAPC13 (103048317): anaphase-promoting complex subunit 13 [K12456]
  PDE3B (103054757): cGMP-inhibited 3',5'-cyclic phosphodiesterase B-like isoform X2 [K13296; EC 3.1.4.17]
  MAD2L2 (103052337): mitotic spindle assembly checkpoint protein MAD2B [K13728]
  CCNB3 (103056997): G2\/mitotic-specific cyclin-B3 isoform X2 [K21771]
  ANAPC15 (103051341): anaphase-promoting complex subunit 15 [K25228]
  ANAPC16 (103051414): anaphase-promoting complex subunit 16 [K25229]
